MapMan bin: Protein biosynthesis > ribosome biogenesis > small ribosomal subunit (SSU) > SSU proteome > component RPS26
Species: Musa acuminata
Database: MapMan bin assignment (PLAZA 5.0)
Identifier: 17.1.3.1.27
Parent bin: Protein biosynthesis > ribosome biogenesis > small ribosomal subunit (SSU) > SSU proteome

Genes assigned to this bin (4):
Ma03_g18940, Ma06_g17110, Ma10_g13360, Ma06_g24430
